Phytohormone action > signalling peptides > NCRP (non-cysteine-rich-peptide) category > CIF-peptide activity > CIF/TWS1-peptide receptor (GSO)
Oryza alta, MapMan bin assignment (PLAZA 5.0)

Identifier: 11.10.1.4.3
Parent bin: Phytohormone action > signalling peptides > NCRP (non-cysteine-rich-peptide) category > CIF-peptide activity

Genes assigned to this bin (3):
- GWHGAZTO032962
- GWHGAZTO091514
- GWHGAZTO082014
